MapMan bin: RNA biosynthesis > organelle machinery > RNA polymerase activities
Species: Lotus japonicus
Database: MapMan bin assignment (PLAZA 5.0)
Identifier: 15.6.1
Parent bin: RNA biosynthesis > organelle machinery
Child terms with annotated genes: RNA biosynthesis > organelle machinery > RNA polymerase activities > nuclear-encoded organellar RNA polymerase (NEP) (4); RNA biosynthesis > organelle machinery > RNA polymerase activities > plastid-encoded RNA polymerase (PEP) complex (40)

RNA biosynthesis > organelle machinery > RNA polymerase activities > nuclear-encoded organellar RNA polymerase (NEP) (4):
- Lj4g0026549
- Lj1g0020950
- Lj2g0022135
- Lj6g0023603

RNA biosynthesis > organelle machinery > RNA polymerase activities > plastid-encoded RNA polymerase (PEP) complex (40):
Lj1g0000536, Lj1g0002290, Lj1g0005258, Lj1g0009858, Lj1g0010015, Lj1g0013970, Lj1g0019510, Lj1g0026190, Lj2g0001921, Lj2g0002936, Lj3g0001618, Lj3g0002129, Lj3g0003575, Lj3g0008154, Lj3g0018945, Lj4g0002760, Lj4g0004686, Lj4g0005624, Lj4g0007616, Lj4g0007893, Lj4g0009057, Lj4g0012912, Lj5g0005373, Lj5g0010111, Lj5g0010574,
Lj5g0020317, Lj6g0009571, Lj6g0012455, Lj6g0014924, Lj6g0019056, Lj6g0026320, LjContig00318g0011041, LjContig00318g0016482, LjContig00318g0019842, LjContig00318g0022290, LjContig00319g0012184, LjContig00319g0026138, LjContig00489g0015528, LjContig00564g0007535, LjContig00564g0010319
